Fatty acids biosynthesis in Desulfosediminicola ganghwensis IMCC35004

Genome GCF_005116675.2 (Thermodesulfobacteriota); 15 of 15 orthologous groups present.

- AccA, Acetyl-CoA carboxylase alpha subunit (COG0825; EC 6.4.1.2): FCL45_RS08590 (WP_136798167.1, 757 aa)
  hydrogencarbonate + acetyl-CoA + ATP = malonyl-CoA + ADP + phosphate + H(+)
- AccB, Biotin carboxyl carrier protein (COG0511): FCL45_RS02730 (WP_136796165.1, 595 aa), FCL45_RS25025 (WP_136798371.1, 133 aa)
- AccC, Biotin carboxylase (COG0439; EC 6.3.4.14): FCL45_RS01655 (WP_136798628.1, 485 aa), FCL45_RS05735 (WP_136798395.1, 431 aa), FCL45_RS08595 (WP_136798168.1, 467 aa)
  N(6)-biotinyl-L-lysyl-[protein] + hydrogencarbonate + ATP = N(6)-carboxybiotinyl-L-lysyl-[protein] + ADP + phosphate + H(+)
- AccD, Acetyl-CoA carboxylase beta subunit (COG0777; EC 6.4.1.2): FCL45_RS08590 (WP_136798167.1, 757 aa)
  hydrogencarbonate + acetyl-CoA + ATP = malonyl-CoA + ADP + phosphate + H(+)
- FabD, Malonyl CoA-acyl carrier protein transacylase (COG0331; EC 2.3.1.39): FCL45_RS15360 (WP_136796651.1, 313 aa)
  holo-[ACP] + malonyl-CoA = malonyl-[ACP] + CoA
- FabH, 3-oxoacyl-[acyl-carrier-protein] synthase III (COG0332; EC 2.3.1.41;EC 2.3.1.180): FCL45_RS02950 (WP_136796123.1, 347 aa), FCL45_RS19830 (WP_176360071.1, 324 aa)
  a fatty acyl-[ACP] + malonyl-[ACP] + H(+) = a 3-oxoacyl-[ACP] + holo-[ACP] + CO2; malonyl-[ACP] + acetyl-CoA + H(+) = 3-oxobutanoyl-[ACP] + CO2 + CoA
- FabG, 3-oxoacyl-[acyl-carrier-protein] reductase (COG1028; EC 1.1.1.100): FCL45_RS02160 (WP_136799308.1, 264 aa), FCL45_RS07970 (WP_136797254.1, 246 aa), FCL45_RS09665 (WP_136798847.1, 258 aa), FCL45_RS09790 (WP_136796251.1, 235 aa), FCL45_RS10225 (WP_136796331.1, 242 aa), FCL45_RS11605 (WP_136796801.1, 247 aa), FCL45_RS12805 (WP_136797890.1, 250 aa), FCL45_RS13935 (WP_136795875.1, 275 aa), FCL45_RS14210 (WP_136795825.1, 246 aa), FCL45_RS15035 (WP_136796713.1, 239 aa), FCL45_RS17030 (WP_136799639.1, 234 aa), FCL45_RS19810 (WP_267314029.1, 246 aa), FCL45_RS23010 (WP_136795688.1, 243 aa), FCL45_RS24025 (WP_136795212.1, 233 aa)
  a (3R)-hydroxyacyl-[ACP] + NADP(+) = a 3-oxoacyl-[ACP] + NADPH + H(+)
- FabA, 3-hydroxymyristoyl/3-hydroxydecanoyl-[acyl carrier protein] dehydratase (COG0764; EC 4.2.1.59): FCL45_RS14205 (WP_136795826.1, 149 aa), FCL45_RS15905 (WP_136798277.1, 150 aa), FCL45_RS22985 (WP_136795683.1, 144 aa)
  a (3R)-hydroxyacyl-[ACP] = a (2E)-enoyl-[ACP] + H2O
- FabI, Enoyl-[acyl-carrier-protein] reductase (COG0623; EC 1.3.1.9): FCL45_RS02865 (WP_136796139.1, 270 aa)
  a 2,3-saturated acyl-[ACP] + NAD(+) = a (2E)-enoyl-[ACP] + NADH + H(+)
- FabB, 3-oxoacyl-[acyl-carrier-protein] synthase (COG0304; EC 2.3.1.41): FCL45_RS14230 (WP_228721338.1, 472 aa), FCL45_RS19800 (WP_167495799.1, 413 aa), FCL45_RS22975 (WP_136795681.1, 362 aa), FCL45_RS23015 (WP_136795689.1, 264 aa), FCL45_RS23020 (WP_136795690.1, 408 aa), FCL45_RS23080 (WP_136795700.1, 416 aa)
  a fatty acyl-[ACP] + malonyl-[ACP] + H(+) = a 3-oxoacyl-[ACP] + holo-[ACP] + CO2
- PaaJ, Acetyl-CoA acetyltransferase (COG0183; EC 2.3.1.9): FCL45_RS02155 (WP_136799307.1, 427 aa), FCL45_RS07975 (WP_136797252.1, 440 aa), FCL45_RS09500 (WP_136798879.1, 390 aa), FCL45_RS17660 (WP_136798333.1, 392 aa)
  2 acetyl-CoA = acetoacetyl-CoA + CoA
- FadB, 3-hydroxyacyl-CoA dehydrogenase (COG1250; EC 1.1.1.35): FCL45_RS09495 (WP_136798880.1, 795 aa), FCL45_RS17655 (WP_136798332.1, 282 aa)
  a (3S)-3-hydroxyacyl-CoA + NAD(+) = a 3-oxoacyl-CoA + NADH + H(+)
- CaiD, Enoyl-CoA hydratase/carnithine racemase (COG1024; EC 4.2.1.17;EC 4.2.1.149): FCL45_RS03820 (WP_136797528.1, 249 aa), FCL45_RS04780 (WP_136797183.1, 259 aa), FCL45_RS05350 (WP_136798464.1, 239 aa), FCL45_RS05385 (WP_136798458.1, 271 aa), FCL45_RS06775 (WP_136798919.1, 147 aa), FCL45_RS09495 (WP_136798880.1, 795 aa), FCL45_RS10900 (WP_136799367.1, 260 aa), FCL45_RS17640 (WP_228721356.1, 261 aa), FCL45_RS21480 (WP_267313996.1, 137 aa)
  (1) a 4-saturated-(3S)-3-hydroxyacyl-CoA = a (3E)-enoyl-CoA + H2O. (2) a (3S)-3-hydroxyacyl-CoA = a (2E)-enoyl-CoA + H2O; (R)-carnitinyl-CoA = crotonobetainyl-CoA + H2O
- CaiA, Acyl-CoA dehydrogenase (COG1960; EC 1.3.99.-): FCL45_RS03680 (WP_136797572.1, 445 aa), FCL45_RS05370 (WP_136798460.1, 589 aa), FCL45_RS09430 (WP_136798893.1, 533 aa), FCL45_RS09505 (WP_136798878.1, 592 aa), FCL45_RS09525 (WP_136798874.1, 566 aa), FCL45_RS10010 (WP_136796291.1, 381 aa), FCL45_RS10890 (WP_136799369.1, 395 aa), FCL45_RS17635 (WP_136798329.1, 385 aa), FCL45_RS17670 (WP_136798335.1, 381 aa), FCL45_RS18260 (WP_136798510.1, 392 aa), FCL45_RS19825 (WP_136797999.1, 383 aa)
- AcpP, Acyl carrier protein (COG0236): FCL45_RS00080 (WP_136795274.1, 963 aa), FCL45_RS09575 (WP_136798864.1, 1304 aa), FCL45_RS14225 (WP_136795822.1, 83 aa), FCL45_RS19805 (WP_136798003.1, 76 aa), FCL45_RS23030 (WP_136795692.1, 84 aa), FCL45_RS23075 (WP_136795699.1, 87 aa)
